Organism: Secale cereale
Source: MapMan bin assignment (PLAZA 5.0)

Genes assigned to this bin (1):
- GWHGASIY038875

MapMan bin: Protein homeostasis > ubiquitin-proteasome system > N-degron pathways > Ac/N-degron pathway > Doa10 E3 ubiquitin ligase complex > E2 ubiquitin-conjugating component Ubc32
Identifier: 19.2.1.1.1.2
Parent bin: Protein homeostasis > ubiquitin-proteasome system > N-degron pathways > Ac/N-degron pathway > Doa10 E3 ubiquitin ligase complex
